One subsystem of EMBL GEMs Oceanibaculum pacificum MCCC 1A02656, a genome-scale metabolic model of Oceanibaculum pacificum MCCC 1A02656: 5 reactions and 2 genes.
The model file names no subsystems; reactions are grouped by the subsystem or pathway that their identifiers have in BiGG, VMH, KEGG or MetaCyc, so a group may be only a fragment of its pathway.

1. Acetyl CoA C acyltransferase  decanoyl CoA, EC 2.3.1.16
   Acetyl-CoA + Decanoyl CoA <=> 3-Oxododecanoyl-CoA + Coenzyme A  (cytosol)

2. Acetyl CoA C acyltransferase  dodecanoyl CoA
   Acetyl-CoA + Dodecanoyl CoA n C120CoA <=> 3-Oxotetradecanoyl-CoA + Coenzyme A  (cytosol)

3. Acyl CoA dehydrogenase  2 methylbutnoyl CoA, EC 1.3.99.2
   O2 + 2 2-Methylbutanoyl-CoA => 2 H2O + 2 Trans-2-Methylbut-2-enoyl-CoA  (cytosol)
   Genes: WP_067552470.1

4. Acyl CoA dehydrogenase  decanoyl CoA, EC 1.1.1, 1.3.99.3
   Nicotinamide adenine dinucleotide + Decanoyl CoA <=> Trans-Dec-2-enoyl-CoA + H+ + Nicotinamide adenine dinucleotide - reduced  (cytosol)
   Genes: WP_067556076.1

5. Acyl CoA dehydrogenase  dodecanoyl CoA
   Nicotinamide adenine dinucleotide + Dodecanoyl CoA n C120CoA <=> H+ + Nicotinamide adenine dinucleotide - reduced + Trans Dodec 2 enoyl CoA  (cytosol)
   Genes: WP_067556076.1

Subsystem: Lipids